# Cellular respiration > pyruvate oxidation > mitochondrial pyruvate dehydrogenase complex > component E1 heterodimer > subunit beta

Organism: Davidia involucrata
Source: MapMan bin assignment (PLAZA 5.0)

Genes assigned to this bin (2):
- Dinv11211
- Dinv17227

Identifier: 2.2.1.1.2
Parent bin: Cellular respiration > pyruvate oxidation > mitochondrial pyruvate dehydrogenase complex > component E1 heterodimer
